Organism: Pisum sativum
Source: MapMan bin assignment (PLAZA 5.0)

Genes assigned to this bin (11):
Psat0s10721g0040 Psat6g075480 Psat3g074640 Psat6g075320 Psat6g075120 Psat6g072440 Psat0s744g0080 Psat6g081400 Psat0ss3805g0040 Psat6g075160 Psat3g039840

MapMan bin: Photosynthesis > carbon dioxide-bicarbonate interconversion > alpha-type carbonic anhydrase
Identifier: 1.5.1
Parent bin: Photosynthesis > carbon dioxide-bicarbonate interconversion
